# Citrate cycle (TCA cycle) - Thunnus thynnus (Atlantic bluefin tuna)
KEGG pathway tty00020
Organism: Thunnus thynnus (Atlantic bluefin tuna) (Eukaryotes > Animals > Fishes > other Teleostei)
The steps and any description are KEGG's general ones. This genome's genes are matched to them by orthology.
Class: Metabolism > Carbohydrate metabolism

[Citrate cycle (TCA cycle, Krebs cycle) (module M00009, complete in this genome)]
1. Acetyl-CoA + Oxaloacetate <=> Citrate. Citrate + CoA <=> Acetyl-CoA + H2O + Oxaloacetate (R00351, EC 2.3.3.1). Catalysed by citrate synthase: cs (137184933).
2. Citrate <=> Isocitrate. Citrate <=> cis-Aconitate + H2O (R01325, EC 4.2.1.3). Catalysed by aconitate hydratase: 137168453, aco2 (137171490), aco1 (137175085). Then: Isocitrate <=> cis-Aconitate + H2O (R01900, EC 4.2.1.3). Catalysed by aconitate hydratase: 137168453, aco2, aco1. Alternatively: Citrate <=> Isocitrate (R01324, EC 4.2.1.3). Catalysed by aconitate hydratase: 137168453, aco2, aco1.
3. Isocitrate => 2-Oxoglutarate. Isocitrate + NADP+ <=> Oxalosuccinate + NADPH + H+ (R01899, EC 1.1.1.42). Catalysed by isocitrate dehydrogenase: idh2 (137183020), 137185438, idh1 (137193012). Then: Oxalosuccinate <=> 2-Oxoglutarate + CO2 (R00268, EC 1.1.1.42). Catalysed by isocitrate dehydrogenase: idh2, 137185438, idh1. Alternatively: Isocitrate + NADP+ <=> 2-Oxoglutarate + CO2 + NADPH + H+ (R00267, EC 1.1.1.42). Catalysed by isocitrate dehydrogenase: idh2, 137185438, idh1. Alternatively: Isocitrate + NAD+ <=> 2-Oxoglutarate + CO2 + NADH + H+ (R00709, EC 1.1.1.41). Catalysed by isocitrate dehydrogenase (NAD+): idh3b (137181899), idh3a (137183062), idh3g (137184457), 137185067, 137198099.
4. 2-Oxoglutarate + Enzyme N6-(lipoyl)lysine => [Dihydrolipoyllysine-residue succinyltransferase] S-succinyldihydrolipoyllysine. 2-Oxoglutarate + Thiamin diphosphate <=> 3-Carboxy-1-hydroxypropyl-ThPP + CO2 (R00621, EC 1.2.4.2). Catalysed by 2-oxoglutarate dehydrogenase E1 component: ogdhb (137170416), ogdha (137171062), ogdhl (137197077). Then: 3-Carboxy-1-hydroxypropyl-ThPP + Enzyme N6-(lipoyl)lysine <=> [Dihydrolipoyllysine-residue succinyltransferase] S-succinyldihydrolipoyllysine + Thiamin diphosphate (R03316, EC 1.2.4.2). Catalysed by 2-oxoglutarate dehydrogenase E1 component: ogdhb, ogdha, ogdhl. Alternatively: 2-Oxoglutarate + Enzyme N6-(lipoyl)lysine <=> [Dihydrolipoyllysine-residue succinyltransferase] S-succinyldihydrolipoyllysine + CO2 (R01700, EC 1.2.4.2). Catalysed by 2-oxoglutarate dehydrogenase E1 component: ogdhb, ogdha, ogdhl.
5. [Dihydrolipoyllysine-residue succinyltransferase] S-succinyldihydrolipoyllysine <=> Succinyl-CoA + Enzyme N6-(dihydrolipoyl)lysine. Succinyl-CoA + Enzyme N6-(dihydrolipoyl)lysine <=> CoA + [Dihydrolipoyllysine-residue succinyltransferase] S-succinyldihydrolipoyllysine (R02570, EC 2.3.1.61). Catalysed by 2-oxoglutarate dehydrogenase E2 component (dihydrolipoamide succinyltransferase): 137169116, dlst (137199254).
6. Enzyme N6-(dihydrolipoyl)lysine <=> Enzyme N6-(lipoyl)lysine. Enzyme N6-(dihydrolipoyl)lysine + NAD+ <=> Enzyme N6-(lipoyl)lysine + NADH + H+ (R07618, EC 1.8.1.4). Catalysed by dihydrolipoyl dehydrogenase: dldh (137183621).
7. Succinyl-CoA <=> Succinate. GTP + Succinate + CoA <=> GDP + Orthophosphate + Succinyl-CoA (R00432, EC 6.2.1.4). Catalysed by succinyl-CoA synthetase alpha subunit: suclg1 (137179771); succinyl-CoA synthetase beta subunit: suclg2 (137181927), sucla2 (137193236). Alternatively: ITP + Succinate + CoA <=> IDP + Orthophosphate + Succinyl-CoA (R00727, EC 6.2.1.4). Catalysed by succinyl-CoA synthetase alpha subunit: suclg1; succinyl-CoA synthetase beta subunit: suclg2, sucla2.
8. Succinate <=> Fumarate. Quinone + Succinate <=> Hydroquinone + Fumarate (R02164, EC 1.3.5.1). Catalysed by succinate dehydrogenase (ubiquinone) flavoprotein subunit: sdha (137191825); succinate dehydrogenase (ubiquinone) iron-sulfur subunit: sdhb (137181531), 137184141; succinate dehydrogenase (ubiquinone) cytochrome b560 subunit: sdhc (137194563); succinate dehydrogenase (ubiquinone) membrane anchor subunit: 137185647.
9. Fumarate <=> (S)-Malate. (S)-Malate <=> Fumarate + H2O (R01082, EC 4.2.1.2). Catalysed by fumarate hydratase, class II: fh (137187848).
10. (S)-Malate <=> Oxaloacetate. (S)-Malate + NAD+ <=> Oxaloacetate + NADH + H+ (R00342, EC 1.1.1.37). Catalysed by malate dehydrogenase: 137180286, mdh1ab (137197368); malate dehydrogenase: mdh2 (137191795).

[Pyruvate oxidation, pyruvate => acetyl-CoA (module M00307, complete in this genome)]
1. Pyruvate + Thiamin diphosphate => 2-(alpha-Hydroxyethyl)thiamine diphosphate. Pyruvate + Thiamin diphosphate <=> 2-(alpha-Hydroxyethyl)thiamine diphosphate + CO2 (R00014, EC 1.2.4.1). Catalysed by pyruvate dehydrogenase E1 component subunit alpha: pdha1b (137172921), pdha1a (137195538); pyruvate dehydrogenase E1 component subunit beta: pdhb (137181063).
2. 2-(alpha-Hydroxyethyl)thiamine diphosphate + Enzyme N6-(lipoyl)lysine <=> [Dihydrolipoyllysine-residue acetyltransferase] S-acetyldihydrolipoyllysine + Thiamin diphosphate (R03270, EC 1.2.4.1). Catalysed by pyruvate dehydrogenase E1 component subunit alpha: pdha1b, pdha1a; pyruvate dehydrogenase E1 component subunit beta: pdhb.
3. [Dihydrolipoyllysine-residue acetyltransferase] S-acetyldihydrolipoyllysine <=> Acetyl-CoA + Enzyme N6-(dihydrolipoyl)lysine. Acetyl-CoA + Enzyme N6-(dihydrolipoyl)lysine <=> CoA + [Dihydrolipoyllysine-residue acetyltransferase] S-acetyldihydrolipoyllysine (R02569, EC 2.3.1.12). Catalysed by pyruvate dehydrogenase E2 component (dihydrolipoyllysine-residue acetyltransferase): dlat (137195580).
Alternative to steps 1-3: Pyruvate => Acetyl-CoA. Pyruvate + CoA + NAD+ <=> Acetyl-CoA + CO2 + NADH + H+ (R00209, EC 1.2.1.104). Catalysed by pyruvate dehydrogenase E1 component subunit alpha: pdha1b, pdha1a; pyruvate dehydrogenase E1 component subunit beta: pdhb; dihydrolipoyl dehydrogenase: dldh; pyruvate dehydrogenase E2 component (dihydrolipoyllysine-residue acetyltransferase): dlat.
4. Enzyme N6-(dihydrolipoyl)lysine <=> Enzyme N6-(lipoyl)lysine. Reaction R07618 (dldh), as in step 6 of module M00009.

[Further reactions]
Acetyl-CoA + Oxaloacetate <=> Citrate. ATP + Citrate + CoA <=> ADP + Orthophosphate + Acetyl-CoA + Oxaloacetate (R00352, EC 2.3.3.8). Catalysed by ATP citrate (pro-S)-lyase: aclyb (137172792), aclya (137201412).
Oxaloacetate => Phosphoenolpyruvate. GTP + Oxaloacetate <=> GDP + Phosphoenolpyruvate + CO2 (R00431, EC 4.1.1.32). Catalysed by phosphoenolpyruvate carboxykinase (GTP): pck2 (137173253), pck1 (137180993).
Oxaloacetate => Phosphoenolpyruvate. ITP + Oxaloacetate <=> IDP + Phosphoenolpyruvate + CO2 (R00726, EC 4.1.1.32). Catalysed by phosphoenolpyruvate carboxykinase (GTP): pck2, pck1.
Pyruvate => Oxaloacetate. ATP + Pyruvate + HCO3- <=> ADP + Orthophosphate + Oxaloacetate (R00344, EC 6.4.1.1). Catalysed by pyruvate carboxylase: pcxb (137175248).

[Modules complete in this genome]
Citrate cycle, first carbon oxidation, oxaloacetate => 2-oxoglutarate (M00010)
Citrate cycle, second carbon oxidation, 2-oxoglutarate => oxaloacetate (M00011)
Gluconeogenesis, oxaloacetate => fructose-6P (M00003)
Citrate cycle (TCA cycle, Krebs cycle) (M00009)
Pyruvate oxidation, pyruvate => acetyl-CoA (M00307)
